Lipoprotein biosynthesis (N-acyl transfer) in Acinetobacter baumannii AB0057

Class: Protein modification. Proteins placed by automatic annotation (unreviewed entries).

Member: apolipoprotein N-acyltransferase (EC 2.3.1.269). Genes: lnt (AB57_0451, A0A7U3Y4G9)
  N-terminal S-1,2-diacyl-sn-glyceryl-L-cysteinyl-[lipoprotein] + a glycerophospholipid = N-acyl-S-1,2-diacyl-sn-glyceryl-L-cysteinyl-[lipoprotein] + a 2-acyl-sn-glycero-3-phospholipid + H(+) [RHEA:48228]
